# Protein homeostasis > protein quality control > ER Quality Control (ERQC) machinery > BiP chaperone system > co-chaperone (P58/ERdj6)

Organism: Physcomitrium patens
Source: MapMan bin assignment (MapMan store resource 542)

Genes assigned to this bin (1):
- pp3c2_9790v3.1

Identifier: 19.1.1.2.3
Parent bin: Protein homeostasis > protein quality control > ER Quality Control (ERQC) machinery > BiP chaperone system
